L-valine degradation in Pilimelia anulata

Class: Amino-acid degradation. Proteins placed by automatic annotation (unreviewed entries).

Member: 3-hydroxyisobutyrate dehydrogenase (EC 1.1.1.31). Genes: mmsB (GCM10010123_37390, A0A8J3BF07)
  3-hydroxy-2-methylpropanoate + NAD(+) = 2-methyl-3-oxopropanoate + NADH + H(+) [RHEA:17681]
